Terpenoid backbone biosynthesis in unclassified Mailhella (metagenomic species pangenome msp_1087)
Subsystem of Gut microbiome atlas model msp_1087, a genome-scale metabolic model of unclassified Mailhella (metagenomic species pangenome msp_1087). It holds 14 reactions.
The model file names no subsystems; reactions are grouped by the subsystem or pathway that their identifiers have in BiGG, VMH, KEGG or MetaCyc, so a group may be only a fragment of its pathway.

1. (R)-Mevalonate:NAD+ oxidoreductase (CoA-acetylating), EC 1.1.1.88
   2 NAD + CoA + Mevalonic acid <-> 2 NADH + 2 H+ + HMG-CoA  (cytosol)

2. ATP:(R)-mevalonate 5-phosphotransferase, EC 2.7.1.36
   ATP + Mevalonic acid -> ADP + 5-phosphomevalonate  (cytosol)

3. ATP:(R)-5-phosphomevalonate phosphotransferase, EC 2.7.4.2
   ATP + 5-phosphomevalonate <-> ADP + 5-diphosphomevalonate  (cytosol)

4. ATP:(R)-5-diphosphomevalonate carboxy-lyase (dehydrating), EC 4.1.1.33
   ATP + 5-diphosphomevalonate -> ADP + Phosphate + CO2 + Isopentenyldiphosphate  (cytosol)

5. Isopentenyl-diphosphate delta3-delta2-isomerase, EC 5.3.3.2
   Isopentenyldiphosphate <-> DMAPP  (cytosol)

6. Dimethylallyl-diphosphate:isopentenyl-diphosphate, EC 2.5.1.1, 2.5.1.10, 2.5.1.29
   Isopentenyldiphosphate + DMAPP -> PPi + Geranyldiphosphate  (cytosol)

7. Geranyl-diphosphate:isopentenyl-diphosphate geranyltrans-transferase, EC 2.5.1.1, 2.5.1.10, 2.5.1.29
   Isopentenyldiphosphate + Geranyldiphosphate -> PPi + Farnesyldiphosphate  (cytosol)

8. trans,trans-Farnesyl-diphosphate:isopentenyl-diphosphate, EC 2.5.1.29
   Isopentenyldiphosphate + Farnesyldiphosphate -> PPi + Geranylgeranyl diphosphate  (cytosol)

9. decaprenyl synthase, EC 2.5.1.91
   7 Isopentenyldiphosphate + Farnesyldiphosphate -> 7 PPi + all trans Decaprenyl diphosphate  (cytosol)

10. di-trans,poly-cis-Decaprenyl-diphosphate:isopentenyl-diphosphate, EC 2.5.1.31
   7 Isopentenyldiphosphate + trans,trans,cis-Geranylgeranyl diphosphate -> 7 PPi + Bactoprenyl diphosphate  (cytosol)

11. ATP: 4-(Cytidine 5'-diphospho)-2-C-methyl-D-erythritol, EC 2.7.1.148
   ATP + 4--cytidine5-diphospho-2-C-methyl-D-erythritol <-> ADP + 2-phospho-4--cytidine5-diphospho-2-C-methyl-D-erythritol  (cytosol)

12. (E)-4-hydroxy-3-methylbut-2-en-1-yl-diphosphate:oxidized ferredoxinoxidoreductase (hydrating), EC 1.17.7.1
   2-C-methyl-D-erythritol2-4-cyclodiphosphate + 2 Reducedferredoxin <-> H2O + 1-Hydroxy-2-methyl-2-butenyl 4-diphosphate + 2 Oxidizedferredoxin  (cytosol)

13. isopentenyl-diphosphate:NAD(P)+ oxidoreductase, EC 1.17.1.2
   NADPH + H+ + 1-Hydroxy-2-methyl-2-butenyl 4-diphosphate -> H2O + NADP + Isopentenyldiphosphate  (cytosol)

14. 1-hydroxy-2-methyl-2-(E)-butenyl 4-diphosphate reductase (dmpp), EC 1.17.1.2
   NADH + H+ + 1-Hydroxy-2-methyl-2-butenyl 4-diphosphate -> H2O + NAD + DMAPP  (cytosol)